A KEGG organism pathway
Organism: Rubrivivax benzoatilyticus (Prokaryotes > Bacteria > Betaproteobacteria > Rubrivivax)
Genes are placed on KEGG's reference pathway by orthology. The organism may not use every step.

Reaction sequence 1:
(1) CO2 + D-Ribulose 1,5-bisphosphate => 3-Phospho-D-glycerate. D-Ribulose 1,5-bisphosphate + CO2 + H2O <=> 2 3-Phospho-D-glycerate (R00024, EC 4.1.1.39). Catalysed by ribulose-bisphosphate carboxylase large chain: rbcL (RBXJA2T_00355), rbcL (RBXJA2T_18708); ribulose-bisphosphate carboxylase small chain: RBXJA2T_00360, RBXJA2T_18703.
(2) 3-Phospho-D-glycerate => 3-Phospho-D-glyceroyl phosphate. ATP + 3-Phospho-D-glycerate <=> ADP + 3-Phospho-D-glyceroyl phosphate (R01512, EC 2.7.2.3). Catalysed by phosphoglycerate kinase: RBXJA2T_06250.
(3) 3-Phospho-D-glyceroyl phosphate => D-Glyceraldehyde 3-phosphate. D-Glyceraldehyde 3-phosphate + Orthophosphate + NAD+ <=> 3-Phospho-D-glyceroyl phosphate + NADH + H+ (R01061, EC 1.2.1.12). Catalysed by glyceraldehyde 3-phosphate dehydrogenase (phosphorylating): RBXJA2T_02647.
(4) D-Glyceraldehyde 3-phosphate <=> Glycerone phosphate (R01015, EC 5.3.1.1). Catalysed by triosephosphate isomerase (TIM): tpiA (RBXJA2T_12667).
(5) D-Glyceraldehyde 3-phosphate + Glycerone phosphate => D-Fructose 1,6-bisphosphate. D-Fructose 1,6-bisphosphate <=> Glycerone phosphate + D-Glyceraldehyde 3-phosphate (R01068, EC 4.1.2.13). Catalysed by fructose-bisphosphate aldolase, class II: RBXJA2T_06270, RBXJA2T_18668.
(6) D-Fructose 1,6-bisphosphate => D-Fructose 6-phosphate. D-Fructose 1,6-bisphosphate + H2O <=> D-Fructose 6-phosphate + Orthophosphate (R00762, EC 3.1.3.11). Catalysed by fructose-1,6-bisphosphatase I / sedoheptulose-1,7-bisphosphatase: RBXJA2T_18688; fructose-1,6-bisphosphatase I: RBXJA2T_05818.
(7) D-Fructose 6-phosphate + D-Glyceraldehyde 3-phosphate <=> D-Erythrose 4-phosphate + D-Xylulose 5-phosphate (R01067, EC 2.2.1.1). Catalysed by transketolase: RBXJA2T_02652, RBXJA2T_18678.
(8) D-Erythrose 4-phosphate + Glycerone phosphate => Sedoheptulose 1,7-bisphosphate. Sedoheptulose 1,7-bisphosphate <=> Glycerone phosphate + D-Erythrose 4-phosphate (R01829, EC 4.1.2.13). Catalysed by fructose-bisphosphate aldolase, class II: RBXJA2T_06270, RBXJA2T_18668.
(9) From the product of step 7: D-Erythrose 4-phosphate + D-Fructose 6-phosphate => Sedoheptulose 7-phosphate + D-Glyceraldehyde 3-phosphate. Sedoheptulose 7-phosphate + D-Glyceraldehyde 3-phosphate <=> D-Erythrose 4-phosphate + D-Fructose 6-phosphate (R08575, EC 2.2.1.2). Catalysed by transaldolase: RBXJA2T_15378.
(10) From the product of step 8: Sedoheptulose 1,7-bisphosphate => Sedoheptulose 7-phosphate. Sedoheptulose 1,7-bisphosphate + H2O <=> Sedoheptulose 7-phosphate + Orthophosphate (R01845, EC 3.1.3.11, 3.1.3.37). Catalysed by fructose-1,6-bisphosphatase I / sedoheptulose-1,7-bisphosphatase: RBXJA2T_18688.
(11) Sedoheptulose 7-phosphate + D-Glyceraldehyde 3-phosphate <=> D-Ribose 5-phosphate + D-Xylulose 5-phosphate (R01641, EC 2.2.1.1). Catalysed by transketolase: RBXJA2T_02652, RBXJA2T_18678.
(12) D-Ribose 5-phosphate <=> D-Ribulose 5-phosphate (R01056, EC 5.3.1.6). Catalysed by ribose 5-phosphate isomerase A: RBXJA2T_00430.
(13) From the product of step 11: D-Xylulose 5-phosphate => D-Ribulose 5-phosphate. D-Ribulose 5-phosphate <=> D-Xylulose 5-phosphate (R01529, EC 5.1.3.1). Catalysed by ribulose-phosphate 3-epimerase: RBXJA2T_03196, RBXJA2T_18698.
(14) D-Ribulose 5-phosphate => D-Ribulose 1,5-bisphosphate. ATP + D-Ribulose 5-phosphate <=> ADP + D-Ribulose 1,5-bisphosphate (R01523, EC 2.7.1.19). Catalysed by phosphoribulokinase: RBXJA2T_18683.

Reaction sequence 2:
(1) Phosphoenolpyruvate + CO2 => Oxaloacetate. Orthophosphate + Oxaloacetate <=> H2O + Phosphoenolpyruvate + CO2 (R00345, EC 4.1.1.31). Catalysed by phosphoenolpyruvate carboxylase: RBXJA2T_10514, RBXJA2T_17554.
(2) Oxaloacetate => (S)-Malate. (S)-Malate + NAD+ <=> Oxaloacetate + NADH + H+ (R00342, EC 1.1.1.37). Catalysed by malate dehydrogenase: RBXJA2T_09929.

Reaction sequence 3:
(1) (S)-Malate <=> Pyruvate + CO2. (S)-Malate + NADP+ <=> Pyruvate + CO2 + NADPH + H+ (R00216, EC 1.1.1.40). Catalysed by malate dehydrogenase (oxaloacetate-decarboxylating)(NADP+): RBXJA2T_02882, RBXJA2T_06255.
(2) Pyruvate => Phosphoenolpyruvate. ATP + Pyruvate + Orthophosphate <=> AMP + Phosphoenolpyruvate + Diphosphate (R00206, EC 2.7.9.1). Catalysed by pyruvate, orthophosphate dikinase: RBXJA2T_07403.

Compounds on the reference map, across all species:
H2O; CO2; Pyruvate; Oxaloacetate; L-Alanine; L-Aspartate; Phosphoenolpyruvate; D-Fructose 6-phosphate; Glycerone phosphate; D-Ribose 5-phosphate; D-Glyceraldehyde 3-phosphate; (S)-Malate; 3-Phospho-D-glycerate; D-Ribulose 5-phosphate; D-Xylulose 5-phosphate; 3-Phospho-D-glyceroyl phosphate; D-Erythrose 4-phosphate; D-Fructose 1,6-bisphosphate; Sedoheptulose 1,7-bisphosphate; D-Ribulose 1,5-bisphosphate; Sedoheptulose 7-phosphate

The pathway described above: Carbon fixation in photosynthetic organisms - Rubrivivax benzoatilyticus
KEGG pathway rbn00710
Class: Metabolism > Energy metabolism

Modules complete in this genome:
CAM (Crassulacean acid metabolism), dark (M00168)
Reductive pentose phosphate cycle (Calvin cycle) (M00165)
CAM (Crassulacean acid metabolism), light (M00169)

Related pathways:
Glycolysis / Gluconeogenesis; Phenylalanine, tyrosine and tryptophan biosynthesis; Glyoxylate and dicarboxylate metabolism
